N(7)-methylguanine-tRNA biosynthesis in Marnyiella aurantia

Class: tRNA modification. Proteins placed by automatic annotation (unreviewed entries).

Member: tRNA (guanine(46)-N(7))-methyltransferase (EC 2.1.1.33). Genes: trmB (H2507_11475, A0A7D7QUM8)
  guanosine(46) in tRNA + S-adenosyl-L-methionine = N(7)-methylguanosine(46) in tRNA + S-adenosyl-L-homocysteine [RHEA:42708]
